Organism: Nostoc flagelliforme CCNUN1. Proteins placed by automatic annotation (unreviewed entries).

Sub-pathway: chorismate from D-erythrose 4-phosphate and phosphoenolpyruvate
Step 1 of 7: 3-deoxy-7-phosphoheptulonate synthase (EC 2.5.1.54). Genes: COO91_06201 (A0A2K8SZK7)
  D-erythrose 4-phosphate + phosphoenolpyruvate + H2O = 7-phospho-2-dehydro-3-deoxy-D-arabino-heptonate + phosphate [RHEA:14717]
Step 2 of 7: 3-dehydroquinate synthase (EC 4.2.3.4). Genes: aroB (COO91_03690, A0A2K8SQP3)
  7-phospho-2-dehydro-3-deoxy-D-arabino-heptonate = 3-dehydroquinate + phosphate [RHEA:21968]
Step 3 of 7: 3-dehydroquinate dehydratase (EC 4.2.1.10). Genes: aroQ (COO91_03092, A0A2K8SNW0)
  3-dehydroquinate = 3-dehydroshikimate + H2O [RHEA:21096]
Step 4 of 7: shikimate dehydrogenase (NADP(+)) (EC 1.1.1.25). Genes: aroE (COO91_04817, A0A2K8SU22)
  shikimate + NADP(+) = 3-dehydroshikimate + NADPH + H(+) [RHEA:17737]
Step 5 of 7: shikimate kinase (EC 2.7.1.71). Genes: aroK (COO91_07404, A0A2K8T0X9)
  shikimate + ATP = 3-phosphoshikimate + ADP + H(+) [RHEA:13121]
Step 6 of 7: 3-phosphoshikimate 1-carboxyvinyltransferase (EC 2.5.1.19). Genes: aroA (COO91_08682, A0A2K8T4J4)
  3-phosphoshikimate + phosphoenolpyruvate = 5-O-(1-carboxyvinyl)-3-phosphoshikimate + phosphate [RHEA:21256]
Step 7 of 7: chorismate synthase (EC 4.2.3.5). Genes: COO91_03303 (A0A2K8SPM6)
  5-O-(1-carboxyvinyl)-3-phosphoshikimate = chorismate + phosphate [RHEA:21020]

Pathway: chorismate biosynthesis (metabolic intermediate biosynthesis) in Nostoc flagelliforme CCNUN1.
